One subsystem of EMBL GEMs Flavobacterium marinum CGMCC 1 10825, a genome-scale metabolic model of Flavobacterium marinum CGMCC 1 10825: 4 reactions and 5 genes.
The model file names no subsystems; reactions are grouped by the subsystem or pathway that their identifiers have in BiGG, VMH, KEGG or MetaCyc, so a group may be only a fragment of its pathway.

- ATP + Deamino-NAD+ + L-Glutamine + H2O -> AMP + L-Glutamate + H+ + NAD+ + Diphosphate in the cytosol. Nicotinate-mononucleotide adenylyltransferase (EC 6.3.5.1), encoded by WP_091097862.1 or WP_091099237.1.
- H2O + NMN -> Phosphate + N Ribosylnicotinamide C11H15N2O5 in the cytosol. Nicotinamide ribonucleotide phosphohydrolase (EC 3.1.3.5), encoded by WP_091096096.1 or WP_091100145.1 or WP_091100753.1.
- ATP + Nicotinate D-ribonucleoside -> ADP + H+ + Nicotinate D-ribonucleotide in the cytosol. Nicotinate D-ribonucleotide synthase (ATP) (EC 2.7.1.173), encoded by WP_091096096.1.
- H2O + Nicotinate D-ribonucleotide -> Phosphate + Nicotinate D-ribonucleoside in the cytosol. 5'-nucleotidase (EC 3.1.3.5), encoded by WP_091100145.1 or WP_091100753.1.

Genes: WP_091097862.1, WP_091099237.1, WP_091096096.1, WP_091100145.1, WP_091100753.1

Subsystem: NAD Metabolism